Organism: Hippea maritima DSM 10411. Proteins placed by automatic annotation (unreviewed entries).

Member: molybdopterin synthase (EC 2.8.1.12). Genes: Hipma_0388 (F2LTN9), Hipma_0095 (F2LWU7)
  2 [molybdopterin-synthase sulfur-carrier protein]-C-terminal-Gly-aminoethanethioate + cyclic pyranopterin phosphate + H2O = molybdopterin + 2 [molybdopterin-synthase sulfur-carrier protein]-C-terminal Gly-Gly + 2 H(+) [RHEA:26333]
Member: molybdopterin molybdotransferase (EC 2.10.1.1). Genes: Hipma_0790 (F2LVH6), Hipma_1462 (F2LY95)
  adenylyl-molybdopterin + molybdate = Mo-molybdopterin + AMP + H(+) [RHEA:35047]
Member: GTP 3',8-cyclase (EC 4.1.99.22). Genes: moaA (Hipma_0446, F2LU19)
  GTP + AH2 + S-adenosyl-L-methionine = (8S)-3',8-cyclo-7,8-dihydroguanosine 5'-triphosphate + 5'-deoxyadenosine + L-methionine + A + H(+) [RHEA:49576]
Member: cyclic pyranopterin monophosphate synthase (EC 4.6.1.17). Genes: moaC (Hipma_0447, F2LU20)
  (8S)-3',8-cyclo-7,8-dihydroguanosine 5'-triphosphate = cyclic pyranopterin phosphate + diphosphate [RHEA:49580]
Other members. Genes: Hipma_1463 (F2LY96)

Pathway: molybdopterin biosynthesis (cofactor biosynthesis) in Hippea maritima DSM 10411.
